Organism: Pigmentiphaga H8, genome GCF_003854895.1 (Betaproteobacteria); 8 of 27 orthologous groups of one pathway present.

- GspD, Type II/type III secretion systems/type IV pilus secretin GspD/PulD/PilQ/YscC/InvG/EscC/HrcC,GspD/ SctC family (COG1450): EGT29_RS02520 (WP_124687553.1, 832 aa), EGT29_RS07290 (WP_124688395.1, 531 aa)
- GspE, Type II secretion system/type IV pilus assembly ATPase GspE/PulE/PilB (COG2804): EGT29_RS02515 (WP_124687552.1, 474 aa), EGT29_RS07305 (WP_238160319.1, 632 aa)
- GspF, Type II secretion system/type IV pilus membrane platform protein GspF/PulF/PilC (COG1459): EGT29_RS02510 (WP_124687551.1, 404 aa), EGT29_RS07310 (WP_124688398.1, 367 aa)
- GspN, Type II secretion system protein GspN/PulN (COG6001): EGT29_RS02525 (WP_124687554.1, 247 aa)
- GspO, Type II secretion system/type IV prepilin peptidase GspO/PulO/PilD (COG1989): EGT29_RS04485 (WP_124692215.1, 284 aa)
- GspO, Type II secretion system/type IV prepilin peptidase GspO/PulO/PilD (COG2165): EGT29_RS02550 (WP_124687559.1, 123 aa), EGT29_RS02560 (WP_161567672.1, 147 aa), EGT29_RS07320 (WP_124688400.1, 522 aa)
- PulJ, Type II secretion system protein PulJ/XcpW (COG4795): EGT29_RS02545 (WP_124687558.1, 204 aa)
- FimV, Type IV pilus assembly protein FimV (COG3170): EGT29_RS16025 (WP_124689918.1, 627 aa)
Not found in this genome: EpsS (COG6003), FimT (COG4970), GspC (COG3031), GspL (COG4972), GspM (COG3166), GspS (COG6002), ComE (COG4796), PilO (COG3167), PilA (COG4969), PilE (COG4968), PilF (COG3063), PilJ (COG6004), PilT (COG2805), PilV (COG4967), PilW (COG4966), PilX (COG4726), PilY1 (COG3419), PilX2 (COG6006), PilY2 (COG6005)

Pathway or system: Type II secretion/Type IV pili.
